RNA processing > mRNA silencing > miRNA pathway
Zoysia japonica ssp. nagirizaki, MapMan bin assignment (PLAZA 5.0)

Identifier: 16.9.2
Parent bin: RNA processing > mRNA silencing
Child terms with annotated genes: RNA processing > mRNA silencing > miRNA pathway > DCL1-HYL1 miRNA biogenesis complex (6); RNA processing > mRNA silencing > miRNA pathway > pri-miRNA recruitment factor (STV1) (2); RNA processing > mRNA silencing > miRNA pathway > HYL1-interacting scaffold factor (CARP9) (2); RNA processing > mRNA silencing > miRNA pathway > miRNA nuclear export factor (HASTY) (1); RNA processing > mRNA silencing > miRNA pathway > miRNA recruiting factor (AGO1/AGO10) (1); RNA processing > mRNA silencing > miRNA pathway > AGO1-regulatory protein (SQN) (2); RNA processing > mRNA silencing > miRNA pathway > miRNA uridylation and cytidylation (5)

RNA processing > mRNA silencing > miRNA pathway > DCL1-HYL1 miRNA biogenesis complex (6):
- Zjn_sc00015.1.g06040.1.sm.mkhc
- Zjn_sc00008.1.g01500.1.sm.mkhc
- Zjn_sc00028.1.g04190.1.am.mkhc
- Zjn_sc00031.1.g00320.1.sm.mkhc
- Zjn_sc00035.1.g01440.1.sm.mkhc
- Zjn_sc00068.1.g02110.1.sm.mkhc

RNA processing > mRNA silencing > miRNA pathway > pri-miRNA recruitment factor (STV1) (2):
Zjn_sc00027.1.g06410.1.am.mkhc, Zjn_sc00009.1.g08690.1.sm.mkhc

RNA processing > mRNA silencing > miRNA pathway > HYL1-interacting scaffold factor (CARP9) (2):
Zjn_sc00003.1.g10150.1.sm.mkhc Zjn_sc00003.1.g10155.1.br

RNA processing > mRNA silencing > miRNA pathway > miRNA nuclear export factor (HASTY) (1):
Zjn_sc00054.1.g01330.1.am.mkhc

RNA processing > mRNA silencing > miRNA pathway > miRNA recruiting factor (AGO1/AGO10) (1):
Zjn_sc00115.1.g00200.1.sm.mkhc

RNA processing > mRNA silencing > miRNA pathway > AGO1-regulatory protein (SQN) (2):
- Zjn_sc00004.1.g00250.1.sm.mkhc
- Zjn_sc00049.1.g03980.1.sm.mkhc

RNA processing > mRNA silencing > miRNA pathway > miRNA uridylation and cytidylation (5):
- Zjn_sc00009.1.g06830.1.am.mkhc
- Zjn_sc00040.1.g05060.1.sm.mkhc
- Zjn_sc00057.1.g01600.1.sm.mkhc
- Zjn_sc00136.1.g00020.1.sm.mkhc
- Zjn_sc00152.1.g00790.1.sm.mkhc
